# RNA processing > RNA 3'-end processing > mRNA polyadenylation > Cleavage Factor II (CF-IIm) complex > component Clp1

Organism: Brassica rapa
Source: MapMan bin assignment (PLAZA 5.0)

Genes assigned to this bin (2):
- BraA03t12552Z
- BraA04t17197Z

Identifier: 16.3.1.5.1
Parent bin: RNA processing > RNA 3'-end processing > mRNA polyadenylation > Cleavage Factor II (CF-IIm) complex
